Protein modification > phosphorylation > TKL kinase superfamily > MLK kinase families
Galdieria sulphuraria, MapMan bin assignment (Mercator4 X4, Ensembl Plants 39)

Identifier: 18.8.1.31
Parent bin: Protein modification > phosphorylation > TKL kinase superfamily
Child terms with annotated genes: Protein modification > phosphorylation > TKL kinase superfamily > MLK kinase families > MLK-PP2C kinase (1)

Protein modification > phosphorylation > TKL kinase superfamily > MLK kinase families > MLK-PP2C kinase (1):
Gasu_16640
